# Photosynthesis > photorespiration > glycine decarboxylase complex > glycine dehydrogenase component P-protein

Organism: Oropetium thomaeum
Source: MapMan bin assignment (PLAZA 5.0)

Genes assigned to this bin (1):
- Ot_Chr3_g25766

Identifier: 1.3.4.1
Parent bin: Photosynthesis > photorespiration > glycine decarboxylase complex
